Pathway: Lipoic acid metabolism - Mycolicibacterium chubuense
KEGG pathway mcb00785
Organism: Mycolicibacterium chubuense (Prokaryotes > Bacteria > Actinomycetota > Mycolicibacterium)
The steps and any description are KEGG's general ones. This genome's genes are matched to them by orthology.
Class: Metabolism > Metabolism of cofactors and vitamins

## Pyruvate oxidation, pyruvate => acetyl-CoA (module M00307, complete in this genome)
1. Pyruvate + Thiamin diphosphate => 2-(alpha-Hydroxyethyl)thiamine diphosphate. Pyruvate + Thiamin diphosphate <=> 2-(alpha-Hydroxyethyl)thiamine diphosphate + CO2 (R00014, EC 1.2.4.1). Catalysed by pyruvate dehydrogenase E1 component subunit alpha: Mycch_1013; pyruvate dehydrogenase E1 component subunit beta: Mycch_1014; pyruvate dehydrogenase E1 component: Mycch_3274.
2. 2-(alpha-Hydroxyethyl)thiamine diphosphate + Enzyme N6-(lipoyl)lysine <=> [Dihydrolipoyllysine-residue acetyltransferase] S-acetyldihydrolipoyllysine + Thiamin diphosphate (R03270, EC 1.2.4.1). Catalysed by pyruvate dehydrogenase E1 component subunit alpha: Mycch_1013; pyruvate dehydrogenase E1 component subunit beta: Mycch_1014; pyruvate dehydrogenase E1 component: Mycch_3274.
3. [Dihydrolipoyllysine-residue acetyltransferase] S-acetyldihydrolipoyllysine => Acetyl-CoA + Enzyme N6-(dihydrolipoyl)lysine. Acetyl-CoA + Enzyme N6-(dihydrolipoyl)lysine <=> CoA + [Dihydrolipoyllysine-residue acetyltransferase] S-acetyldihydrolipoyllysine (R02569, EC 2.3.1.12). Catalysed by pyruvate dehydrogenase E2 component (dihydrolipoyllysine-residue acetyltransferase): Mycch_1015, Mycch_3219.
Alternative to steps 1-3: Pyruvate => Acetyl-CoA. Pyruvate + CoA + NAD+ <=> Acetyl-CoA + CO2 + NADH + H+ (R00209, EC 1.2.1.104). Catalysed by pyruvate dehydrogenase E1 component subunit alpha: Mycch_1013; pyruvate dehydrogenase E1 component subunit beta: Mycch_1014; pyruvate dehydrogenase E1 component: Mycch_3274; dihydrolipoyl dehydrogenase: Mycch_0573; pyruvate dehydrogenase E2 component (dihydrolipoyllysine-residue acetyltransferase): Mycch_1015, Mycch_3219.
4. Enzyme N6-(dihydrolipoyl)lysine <=> Enzyme N6-(lipoyl)lysine. Enzyme N6-(dihydrolipoyl)lysine + NAD+ <=> Enzyme N6-(lipoyl)lysine + NADH + H+ (R07618, EC 1.8.1.4). Catalysed by dihydrolipoyl dehydrogenase: Mycch_0573.

## Lipoic acid biosynthesis, plants and bacteria, octanoyl-ACP => dihydrolipoyl-E2/H (module M00881, complete in this genome)
1. Octanoyl-[acp] => [Lipoyl-carrier protein E2]-N6-octanoyl-L-lysine. Octanoyl-[acp] + Lipoyl-carrier protein E2 <=> [Lipoyl-carrier protein E2]-N6-octanoyl-L-lysine + Acyl-carrier protein (R12427, EC 2.3.1.181). Catalysed by lipoyl(octanoyl) transferase: Mycch_3221.
2. [Lipoyl-carrier protein E2]-N6-octanoyl-L-lysine => Enzyme N6-(dihydrolipoyl)lysine. [Lipoyl-carrier protein E2]-N6-octanoyl-L-lysine + [Fe-S] cluster scaffold protein carrying a [4Fe-4S]2+ cluster + 2 S-Adenosyl-L-methionine + 2 Reduced [2Fe-2S] ferredoxin + 8 H+ <=> Enzyme N6-(dihydrolipoyl)lysine + [Fe-S] cluster scaffold protein + 2 Hydrogen sulfide + 4 Fe2+ + 2 L-Methionine + 2 5'-Deoxyadenosine + 2 Oxidized [2Fe-2S] ferredoxin (R12423, EC 2.8.1.8). Catalysed by lipoyl synthase: Mycch_3222.
3. From the substrate of step 1: Octanoyl-[acp] => [Glycine cleavage system H]-N6-octanoyl-L-lysine. Octanoyl-[acp] + Glycine cleavage system H <=> [Glycine cleavage system H]-N6-octanoyl-L-lysine + Acyl-carrier protein (R12428, EC 2.3.1.181). Catalysed by lipoyl(octanoyl) transferase: Mycch_3221.
4. [Glycine cleavage system H]-N6-octanoyl-L-lysine => Dihydrolipoylprotein. [Glycine cleavage system H]-N6-octanoyl-L-lysine + [Fe-S] cluster scaffold protein carrying a [4Fe-4S]2+ cluster + 2 S-Adenosyl-L-methionine + 2 Reduced [2Fe-2S] ferredoxin + 8 H+ <=> Dihydrolipoylprotein + [Fe-S] cluster scaffold protein + 2 Hydrogen sulfide + 4 Fe2+ + 2 L-Methionine + 2 5'-Deoxyadenosine + 2 Oxidized [2Fe-2S] ferredoxin (R12424, EC 2.8.1.8). Catalysed by lipoyl synthase: Mycch_3222.

## Glycine cleavage system (module M00621, complete in this genome)
1. Glycine + Lipoylprotein <=> [Protein]-S8-aminomethyldihydrolipoyllysine + CO2 (R03425, EC 1.4.4.2). Catalysed by glycine cleavage system P protein (glycine dehydrogenase): Mycch_2757.
2. [Protein]-S8-aminomethyldihydrolipoyllysine + Tetrahydrofolate <=> Dihydrolipoylprotein + 5,10-Methylenetetrahydrofolate + Ammonia (R04125, EC 2.1.2.10). Catalysed by glycine cleavage system T protein (aminomethyltransferase): Mycch_3214.
3. Dihydrolipoylprotein <=> Lipoylprotein. Dihydrolipoylprotein + NAD+ <=> Lipoylprotein + NADH + H+ (R03815, EC 1.8.1.4). Catalysed by dihydrolipoyl dehydrogenase: Mycch_0573.
4. From the substrate of step 2: Glycine + Tetrahydrofolate => Ammonia + 5,10-Methylenetetrahydrofolate. Glycine + Tetrahydrofolate + NAD+ <=> 5,10-Methylenetetrahydrofolate + Ammonia + CO2 + NADH + H+ (R01221, EC 1.4.1.27). Catalysed by glycine cleavage system P protein (glycine dehydrogenase): Mycch_2757; dihydrolipoyl dehydrogenase: Mycch_0573; glycine cleavage system T protein (aminomethyltransferase): Mycch_3214; glycine cleavage system H protein: Mycch_2752.

## Further reactions
Links Enzyme N6-(dihydrolipoyl)lysine + 2-Methylpropanoyl-CoA and [Dihydrolipoyllysine-residue (2-methylpropanoyl)transferase] S-(2-methylpropanoyl)dihydrolipoyllysine. 2-Methylpropanoyl-CoA + Enzyme N6-(dihydrolipoyl)lysine <=> CoA + [Dihydrolipoyllysine-residue (2-methylpropanoyl)transferase] S-(2-methylpropanoyl)dihydrolipoyllysine (R02662, EC 2.3.1.168). Catalysed by 2-oxoisovalerate dehydrogenase E2 component (dihydrolipoyl transacylase): Mycch_3527.
Links Enzyme N6-(dihydrolipoyl)lysine + (S)-2-Methylbutanoyl-CoA and [Dihydrolipoyllysine-residue (2-methylpropanoyl)transferase] S-(2-methylbutanoyl)dihydrolipoyllysine. (S)-2-Methylbutanoyl-CoA + Enzyme N6-(dihydrolipoyl)lysine <=> CoA + [Dihydrolipoyllysine-residue (2-methylpropanoyl)transferase] S-(2-methylbutanoyl)dihydrolipoyllysine (R03174, EC 2.3.1.168). Catalysed by 2-oxoisovalerate dehydrogenase E2 component (dihydrolipoyl transacylase): Mycch_3527.
Links Enzyme N6-(dihydrolipoyl)lysine + 3-Methylbutanoyl-CoA and [Dihydrolipoyllysine-residue (2-methylpropanoyl)transferase] S-(3-methylbutanoyl)dihydrolipoyllysine. 3-Methylbutanoyl-CoA + Enzyme N6-(dihydrolipoyl)lysine <=> CoA + [Dihydrolipoyllysine-residue (2-methylpropanoyl)transferase] S-(3-methylbutanoyl)dihydrolipoyllysine (R04097, EC 2.3.1.168). Catalysed by 2-oxoisovalerate dehydrogenase E2 component (dihydrolipoyl transacylase): Mycch_3527.
2-Oxoglutarate + Thiamin diphosphate => 3-Carboxy-1-hydroxypropyl-ThPP. 2-Oxoglutarate + Thiamin diphosphate <=> 3-Carboxy-1-hydroxypropyl-ThPP + CO2 (R00621, EC 1.2.4.2). Catalysed by multifunctional 2-oxoglutarate metabolism enzyme: Mycch_3880.
3-Carboxy-1-hydroxypropyl-ThPP + Enzyme N6-(lipoyl)lysine <=> [Dihydrolipoyllysine-residue succinyltransferase] S-succinyldihydrolipoyllysine + Thiamin diphosphate (R03316, EC 1.2.4.2). Catalysed by multifunctional 2-oxoglutarate metabolism enzyme: Mycch_3880.
Links Thiamin diphosphate + 3-Methyl-2-oxobutanoic acid and 2-Methyl-1-hydroxypropyl-ThPP. 3-Methyl-2-oxobutanoic acid + Thiamin diphosphate <=> 2-Methyl-1-hydroxypropyl-ThPP + CO2 (R07599, EC 1.2.4.4). Catalysed by 2-oxoisovalerate dehydrogenase E1 component subunit alpha: Mycch_3529; 2-oxoisovalerate dehydrogenase E1 component subunit beta: Mycch_3528; 2-oxoisovalerate dehydrogenase E1 component: Mycch_2176.
Links 2-Methyl-1-hydroxypropyl-ThPP + Enzyme N6-(lipoyl)lysine and Thiamin diphosphate + [Dihydrolipoyllysine-residue (2-methylpropanoyl)transferase] S-(2-methylpropanoyl)dihydrolipoyllysine. 2-Methyl-1-hydroxypropyl-ThPP + Enzyme N6-(lipoyl)lysine <=> [Dihydrolipoyllysine-residue (2-methylpropanoyl)transferase] S-(2-methylpropanoyl)dihydrolipoyllysine + Thiamin diphosphate (R07600, EC 1.2.4.4). Catalysed by 2-oxoisovalerate dehydrogenase E1 component subunit alpha: Mycch_3529; 2-oxoisovalerate dehydrogenase E1 component subunit beta: Mycch_3528; 2-oxoisovalerate dehydrogenase E1 component: Mycch_2176.
Links Thiamin diphosphate + 4-Methyl-2-oxopentanoate and 3-Methyl-1-hydroxybutyl-ThPP. 4-Methyl-2-oxopentanoate + Thiamin diphosphate <=> 3-Methyl-1-hydroxybutyl-ThPP + CO2 (R07601, EC 1.2.4.4). Catalysed by 2-oxoisovalerate dehydrogenase E1 component subunit alpha: Mycch_3529; 2-oxoisovalerate dehydrogenase E1 component subunit beta: Mycch_3528; 2-oxoisovalerate dehydrogenase E1 component: Mycch_2176.
Links 3-Methyl-1-hydroxybutyl-ThPP + Enzyme N6-(lipoyl)lysine and Thiamin diphosphate + [Dihydrolipoyllysine-residue (2-methylpropanoyl)transferase] S-(3-methylbutanoyl)dihydrolipoyllysine. 3-Methyl-1-hydroxybutyl-ThPP + Enzyme N6-(lipoyl)lysine <=> [Dihydrolipoyllysine-residue (2-methylpropanoyl)transferase] S-(3-methylbutanoyl)dihydrolipoyllysine + Thiamin diphosphate (R07602, EC 1.2.4.4). Catalysed by 2-oxoisovalerate dehydrogenase E1 component subunit alpha: Mycch_3529; 2-oxoisovalerate dehydrogenase E1 component subunit beta: Mycch_3528; 2-oxoisovalerate dehydrogenase E1 component: Mycch_2176.
Links Thiamin diphosphate + (S)-3-Methyl-2-oxopentanoic acid and 2-Methyl-1-hydroxybutyl-ThPP. (S)-3-Methyl-2-oxopentanoic acid + Thiamin diphosphate <=> 2-Methyl-1-hydroxybutyl-ThPP + CO2 (R07603, EC 1.2.4.4). Catalysed by 2-oxoisovalerate dehydrogenase E1 component subunit alpha: Mycch_3529; 2-oxoisovalerate dehydrogenase E1 component subunit beta: Mycch_3528; 2-oxoisovalerate dehydrogenase E1 component: Mycch_2176.
Links 2-Methyl-1-hydroxybutyl-ThPP + Enzyme N6-(lipoyl)lysine and Thiamin diphosphate + [Dihydrolipoyllysine-residue (2-methylpropanoyl)transferase] S-(2-methylbutanoyl)dihydrolipoyllysine. 2-Methyl-1-hydroxybutyl-ThPP + Enzyme N6-(lipoyl)lysine <=> [Dihydrolipoyllysine-residue (2-methylpropanoyl)transferase] S-(2-methylbutanoyl)dihydrolipoyllysine + Thiamin diphosphate (R07604, EC 1.2.4.4). Catalysed by 2-oxoisovalerate dehydrogenase E1 component subunit alpha: Mycch_3529; 2-oxoisovalerate dehydrogenase E1 component subunit beta: Mycch_3528; 2-oxoisovalerate dehydrogenase E1 component: Mycch_2176.
[Dihydrolipoyllysine-residue succinyltransferase] S-succinyldihydrolipoyllysine => Succinyl-CoA + Enzyme N6-(dihydrolipoyl)lysine. Succinyl-CoA + Enzyme N6-(dihydrolipoyl)lysine <=> CoA + [Dihydrolipoyllysine-residue succinyltransferase] S-succinyldihydrolipoyllysine (R02570, EC 2.3.1.61). Catalysed by multifunctional 2-oxoglutarate metabolism enzyme: Mycch_3880.

## Modules complete in this genome
Glycine cleavage system (M00621)
Pyruvate oxidation, pyruvate => acetyl-CoA (M00307)
Lipoic acid biosynthesis, plants and bacteria, octanoyl-ACP => dihydrolipoyl-E2/H (M00881)
